RNA processing > pre-mRNA splicing > U2-type-intron-specific major spliceosome > U2 small nuclear ribonucleoprotein particle (snRNP) > splicing factor 3B complex > component SF3B2
Ceratophyllum demersum, MapMan bin assignment (PLAZA 5.0)

Identifier: 16.2.1.2.4.2
Parent bin: RNA processing > pre-mRNA splicing > U2-type-intron-specific major spliceosome > U2 small nuclear ribonucleoprotein particle (snRNP) > splicing factor 3B complex

Genes assigned to this bin (2):
- CDE08G0397
- CDE02G3438
